Putrescine degradation in Bombycilla garrulus

Class: Amine and polyamine degradation. Proteins placed by automatic annotation (unreviewed entries).

Sub-pathway: N-acetylputrescine from putrescine
Step 1 of 1: diamine N-acetyltransferase (EC 2.3.1.57). Genes: Sat1 (BOMGAR_R02434, A0A7L1MTW9)
  an alkane-alpha,omega-diamine + acetyl-CoA = an N-acetylalkane-alpha,omega-diamine + CoA + H(+) [RHEA:11116]
  spermine + acetyl-CoA = N(1)-acetylspermine + CoA + H(+) [RHEA:33099]
  spermidine + acetyl-CoA = N(1)-acetylspermidine + CoA + H(+) [RHEA:28150]
